Carbohydrate-active enzymes of one genome, by CAZy family (locus or protein name [GenBank protein]).
Glycoside Hydrolases (GH) in 54 proteins; GlycosylTransferases (GT) in 46 proteins; Carbohydrate Esterases (CE) in 3 proteins; Carbohydrate-Binding Modules (CBM) in 12 proteins

GH1 (2): CHC80_07330 [ASO37096.1]; CHC80_03505 [ASO36392.1]
GH3 (2): CHC80_16740 [ASO38813.1]; CHC80_11645 [ASO37888.1]
GH4 (2): CHC80_16140 [ASO38705.1]; CHC80_00840 [ASO35919.1]
GH8 (1): CHC80_04355 [ASO40209.1]
GH13 (4): CHC80_24120 (TreC) [ASO40150.1]; CHC80_12730 [ASO38086.1]; CHC80_14945 (TreY) [ASO38485.1]; CHC80_04085 [ASO36500.1]
GH18+CBM5 (1): CHC80_23240 [ASO39992.1]
GH19 (2): CHC80_13215 (fragment) [ASO38171.1]; CHC80_17765 [ASO39001.1]
GH19+CBM73 (1): CHC80_22060 [ASO39770.1]
GH23 (7): CHC80_23420 [ASO40027.1]; CHC80_08290 [ASO37270.1]; CHC80_06985 [ASO37034.1]; CHC80_09510 [ASO37489.1]; CHC80_01265 [ASO36000.1]; CHC80_13615 (EmtA) [ASO38245.1]; CHC80_17670 [ASO38984.1]
GH23+CBM50+CBM50 (1): CHC80_21920 [ASO39748.1]
GH24 (2): CHC80_18975 [ASO40330.1]; CHC80_04420 (fragment) [ASO36562.1]
GH30 (1): CHC80_00105 [ASO35785.1]
GH31 (3): CHC80_23120 [ASO39968.1]; CHC80_02295 [ASO36183.1]; CHC80_03645 [ASO36415.1]
GH32 (1): CHC80_24420 [ASO40405.1]
GH33 (1): CHC80_16510 [ASO38772.1]
GH36 (1): CHC80_24430 [ASO40407.1]
GH37 (2): CHC80_04430 (TreF) [ASO36564.1]; CHC80_13630 (TreA) [ASO38248.1]
GH43 (1): CHC80_22550 [ASO39861.1]
GH73 (2): CHC80_16885 (FlgJ) [ASO38840.1]; CHC80_04090 [ASO36501.1]
GH77 (1): CHC80_04880 [ASO36649.1]
GH90 (1): CHC80_18865 [ASO39202.1]
GH102 (1): CHC80_07690 [ASO37160.1]
GH103 (1): CHC80_08530 [ASO37318.1]
GH105 (1): CHC80_12985 [ASO38132.1]
GH108 (1): CHC80_23250 [ASO39994.1]
GH127 (1): CHC80_04010 [ASO36485.1]
GH186 (2): CHC80_17050 (MdoG) [ASO40308.1]; CHC80_14610 (MdoD) [ASO38422.1]
GHnc (3): CHC80_24560 [ASO40429.1]; CHC80_03405 [ASO36372.1]; CHC80_16790 [ASO38822.1]
GT1 (1): CHC80_08860 [ASO37376.1]
GT2 (13): CHC80_17045 [ASO38871.1]; CHC80_11915 [ASO37940.1]; CHC80_10925 [ASO37757.1]; CHC80_03860 [ASO36455.1]; CHC80_11935 (WcaE) [ASO37944.1]; CHC80_20365 [ASO39465.1]; CHC80_12055 [ASO37968.1]; CHC80_18855 [ASO39200.1]; CHC80_01340 [ASO36015.1]; CHC80_04345 (BcsA) [ASO36548.1]; CHC80_12065 [ASO37970.1]; CHC80_19520 [ASO39311.1]; CHC80_19500 [ASO39307.1]
GT4 (8): CHC80_03785 [ASO36441.1]; CHC80_03825 [ASO36448.1]; CHC80_11990 (WcaL) [ASO37955.1]; CHC80_11960 (WcaI) [ASO37949.1]; CHC80_19515 [ASO39310.1]; CHC80_11925 (WcaC) [ASO37942.1]; CHC80_12060 [ASO37969.1]; CHC80_03800 [ASO36444.1]
GT5 (1): CHC80_04775 [ASO36629.1]
GT8 (1): CHC80_03810 [ASO36445.1]
GT9 (3): CHC80_03840 [ASO36451.1]; CHC80_03835 [ASO36450.1]; CHC80_03780 [ASO36440.1]
GT19 (1): CHC80_22080 [ASO39774.1]
GT20 (1): CHC80_12900 [ASO38115.1]
GT26 (1): CHC80_02765 [ASO36263.1]
GT28 (1): CHC80_22665 (MurG) [ASO39883.1]
GT30 (1): CHC80_03775 [ASO36439.1]
GT35 (2): CHC80_04875 [ASO36648.1]; CHC80_04780 [ASO36630.1]
GT51 (4): CHC80_05850 [ASO36826.1]; CHC80_22300 (MrcB) [ASO39813.1]; CHC80_04985 [ASO36669.1]; CHC80_09705 [ASO37526.1]
GT56 (1): CHC80_02775 [ASO36265.1]
GT73 (1): CHC80_03820 [ASO36447.1]
GT83 (1): CHC80_10910 [ASO37754.1]
GT119 (2): CHC80_22670 [ASO39884.1]; CHC80_19940 [ASO39384.1]
GT120 (1): CHC80_02770 [ASO36264.1]
GT121 (1): CHC80_03830 [ASO36449.1]
GTnc (1): CHC80_19495 [ASO39306.1]
CE8 (1): CHC80_19165 [ASO39255.1]
CE9 (1): CHC80_19710 [ASO39349.1]
CE11 (1): CHC80_22635 [ASO39877.1]
CBM34+GH13 (1): CHC80_21195 [ASO39619.1]
CBM48+GH13 (4): CHC80_04765 (GlgX) [ASO36627.1]; CHC80_14940 (TreZ) [ASO38484.1]; CHC80_04760 (GlgB) [ASO36626.1]; CHC80_14950 (GlgX) [ASO38486.1]
CBM50 (4): CHC80_08745 [ASO37354.1]; CHC80_08045 (NlpD) [ASO37223.1]; CHC80_13100 [ASO38151.1]; CHC80_07410 [ASO37111.1]

The entry described above is Salmonella enterica SA20031783.